Medtr8g017210 targets
Medicago truncatula, PlantRegMap

Method: promoter motif matches that lie in conserved elements or pass the FunTFBS conservation filter

Targets with a functional binding site (FunTFBS) (55):
Medtr2g089775, Medtr4g113990, Medtr1g007380, Medtr7g098690, Medtr8g037780, Medtr4g094412, Medtr3g099880, Medtr5g097080, Medtr4g428370, Medtr8g018320, Medtr7g086690, Medtr7g072550, Medtr2g023580, Medtr1g076830, Medtr2g101870, Medtr4g132620, Medtr7g072490, Medtr4g079585, Medtr3g100150, Medtr8g015840, Medtr7g110810, Medtr5g098510, Medtr6g037680, Medtr4g099050, Medtr4g461060,
Medtr8g075340, Medtr1g109620, Medtr3g067930, Medtr7g027190, Medtr7g087190, Medtr6g025135, Medtr3g014210, Medtr5g038600, Medtr7g056617, Medtr7g079720, Medtr3g462850, Medtr1g109060, Medtr8g061160, Medtr6g085050, Medtr3g102470, Medtr0118s0070, Medtr4g046640, Medtr1g019240, Medtr1g115315, Medtr4g034060, Medtr7g114900, Medtr8g036235, Medtr4g064873, Medtr8g054320, Medtr4g073040,
Medtr7g010800, Medtr3g024520, Medtr4g014590, Medtr7g111290, Medtr6g016275

Targets with a motif in a conserved element (132):
Medtr0024s0170 Medtr0024s0180 Medtr1g017000 Medtr1g028380 Medtr1g030480 Medtr1g032100 Medtr1g033190 Medtr1g051165 Medtr1g060890 Medtr1g069025 Medtr1g069610 Medtr1g071780 Medtr1g072360 Medtr1g075370 Medtr1g081260 Medtr1g087390 Medtr1g087400 Medtr1g089310 Medtr1g090663 Medtr1g095740 Medtr1g097000 Medtr1g098900 Medtr1g100110 Medtr1g100210 Medtr1g101680
Medtr1g104840 Medtr1g110150 Medtr1g114580 Medtr2g016030 Medtr2g017890 Medtr2g018125 Medtr2g018780 Medtr2g028580 Medtr2g030000 Medtr2g033830 Medtr2g039840 Medtr2g084255 Medtr2g090735 Medtr2g096190 Medtr2g099810 Medtr2g101130 Medtr2g105690 Medtr3g013970 Medtr3g017480 Medtr3g018780 Medtr3g029540 Medtr3g035740 Medtr3g052760 Medtr3g064600 Medtr3g074180
Medtr3g080555 Medtr3g084080 Medtr3g086640 Medtr3g091040 Medtr3g099480 Medtr3g103960 Medtr3g104710 Medtr3g109110 Medtr3g109820 Medtr3g110035 Medtr3g112150 Medtr3g112170 Medtr3g117850 Medtr3g435570 Medtr4g006110 Medtr4g015860 Medtr4g019450 Medtr4g023000 Medtr4g025460 Medtr4g026350 Medtr4g032885 Medtr4g058970 Medtr4g086340 Medtr4g088520 Medtr4g094280
Medtr4g099340 Medtr4g101260 Medtr4g101685 Medtr4g108360 Medtr4g113140 Medtr4g124070 Medtr4g124450 Medtr4g127040 Medtr5g009130 Medtr5g011390 Medtr5g022980 Medtr5g025690 Medtr5g026810 Medtr5g033650 Medtr5g042030 Medtr5g043190 Medtr5g049250 Medtr5g058470 Medtr5g063410 Medtr5g067050 Medtr5g074550 Medtr5g081950 Medtr5g082490 Medtr5g088870 Medtr6g011330
Medtr6g012680 Medtr6g013420 Medtr6g015670 Medtr6g023080 Medtr6g032880 Medtr6g033130 Medtr6g042220 Medtr6g071360 Medtr6g071980 Medtr6g071985 Medtr7g006620 Medtr7g021710 Medtr7g032100 Medtr7g061660 Medtr7g065050 Medtr7g080980 Medtr7g083700 Medtr7g085220 Medtr7g085490 Medtr7g086260 Medtr7g091830 Medtr7g093950 Medtr7g094470 Medtr7g106320 Medtr8g013980
Medtr8g022380 Medtr8g036160 Medtr8g070780 Medtr8g077860 Medtr8g088330 Medtr8g107420 Medtr8g468920
